Glycogen biosynthesis in Tessaracoccus flavescens

Class: Glycan biosynthesis. Proteins placed by automatic annotation (unreviewed entries).

Member: glucose-1-phosphate adenylyltransferase (EC 2.7.7.27). Genes: glgC (BW733_12775, A0A1Q2CZK5)
  alpha-D-glucose 1-phosphate + ATP + H(+) = ADP-alpha-D-glucose + diphosphate [RHEA:12120]
Other members. Genes: glgB (BW733_15970, A0A1Q2D1E6)
